Menaquinone biosynthesis in Halohasta litchfieldiae tADL

Genome GCF_002788215.1 (Euryarchaeota); 7 of 12 orthologous groups present.

- MenF, Isochorismate synthase (COG1169; EC 5.4.4.2): HALTADL_RS16900 (WP_089673761.1, 480 aa)
- MenD, 2-succinyl-5-enolpyruvyl-6-hydroxy-3-cyclohexene-1-carboxylate synthase (COG1165; EC 2.2.1.9): HALTADL_RS16705 (WP_089673375.1, 584 aa)
- MenH, 2-succinyl-6-hydroxy-2,4-cyclohexadiene-1-carboxylate synthase (COG0596; EC 4.2.99.20): HALTADL_RS04500 (WP_089671658.1, 324 aa), HALTADL_RS11095 (WP_089673694.1, 258 aa), HALTADL_RS11805 (WP_089673724.1, 323 aa), HALTADL_RS11825 (WP_089673721.1, 254 aa), HALTADL_RS11940 (WP_089673453.1, 263 aa), HALTADL_RS13380 (WP_089672618.1, 259 aa), HALTADL_RS14300 (WP_089670961.1, 263 aa), HALTADL_RS16350 (WP_089673620.1, 304 aa)
- MenE/FadK, O-succinylbenzoic acid-CoA ligase (COG0318; EC 6.2.1.26): HALTADL_RS00730 (WP_089671529.1, 240 aa), HALTADL_RS04105 (WP_089671736.1, 554 aa)
- MenB, 1,4-dihydroxy-2-naphthoyl-CoA synthase (COG0447; EC 4.1.3.36): HALTADL_RS16740 (WP_089673368.1, 304 aa)
- FadM, 1,4-dihydroxy-2-naphthoyl-CoA hydrolase (COG0824; EC 3.1.2.28): HALTADL_RS12165 (WP_177171897.1, 137 aa)
- MenA, 1,4-dihydroxy-2-naphthoate polyprenyltransferase (COG1575; EC 2.5.1.74): HALTADL_RS01830 (WP_089672122.1, 311 aa), HALTADL_RS04475 (WP_089671663.1, 283 aa)
Not found in this genome: MenC (COG1441), MqnA (COG1427), Add (COG1816), MtnN (COG0775), MqnD (COG2107)
